Organism: Frankia torreyi. Proteins placed by automatic annotation (unreviewed entries).

Sub-pathway: phenylpyruvate from prephenate
Step 1 of 1: prephenate dehydratase (EC 4.2.1.51). Genes: FF36_03796 (A0A0D8BC91), FF36_01847 (A0A0D8BI35)
  prephenate + H(+) = 3-phenylpyruvate + CO2 + H2O [RHEA:21648]

Pathway: L-phenylalanine biosynthesis (amino-acid biosynthesis) in Frankia torreyi.
